GDP-alpha-D-mannose biosynthesis in Eudyptes chrysocome

Class: Nucleotide-sugar biosynthesis. Proteins placed by automatic annotation (unreviewed entries).

Sub-pathway: alpha-D-mannose 1-phosphate from D-fructose 6-phosphate
Step 1 of 2: mannose-6-phosphate isomerase (EC 5.3.1.8). Genes: MPI (FQV12_0013167, A0A8J4NTM4)
  D-mannose 6-phosphate = D-fructose 6-phosphate [RHEA:12356]
Step 2 of 2: phosphomannomutase (EC 5.4.2.8). Genes: PMM2 (FQV12_0005681, A0A8J4KES8), PMM1 (FQV12_0001118, A0A8J4L268)
  alpha-D-mannose 1-phosphate = D-mannose 6-phosphate [RHEA:11140]
